FAD biosynthesis in Limimaricola cinnabarinus LL-001

Class: Cofactor biosynthesis. Proteins placed by automatic annotation (unreviewed entries).

Sub-pathway: FAD from FMN
Step 1 of 1: FAD synthase (EC 2.7.7.2); riboflavin kinase (EC 2.7.1.26). Genes: MBELCI_1318 (U2YK22)
  FMN + ATP + H(+) = FAD + diphosphate [RHEA:17237]
  riboflavin + ATP = FMN + ADP + H(+) [RHEA:14357]
